LOC105174350 targets
Sesamum indicum, PlantRegMap

Product: transcription factor MYB27
Method: promoter motif matches that lie in conserved elements or pass the FunTFBS conservation filter

Targets with a functional binding site (FunTFBS) (3):
LOC105175579, LOC105171700, LOC105169017

Targets with a motif in a conserved element (4):
LOC105155581, LOC105163287, LOC105174022, LOC105179719
